Solute transport > primary active transport > P-type ATPase superfamily > P4 family > phospholipid flippase complex > regulatory component ALIS
Eragrostis curvula, MapMan bin assignment (PLAZA 5.0)

Identifier: 24.1.2.4.1.2
Parent bin: Solute transport > primary active transport > P-type ATPase superfamily > P4 family > phospholipid flippase complex

Genes assigned to this bin (6):
EJB05_08231, EJB05_24545, EJB05_41861, EJB05_04160, EJB05_36688, EJB05_04175
